ORGLA01G0040900 targets (part 13 of 15)
Oryza glaberrima, PlantRegMap

Genes with the motif in their promoter, continued:
EPlOGLG00000032599, ORGLA10G0165400, EPlOGLG00000018838, EPlOGLG00000032588, ORGLA06G0060500, ORGLA02G0153300, EPlOGLG00000005098, ORGLA01G0305700, EPlOGLG00000027665, EPlOGLG00000040258, ORGLA05G0113800, ORGLA03G0080300, ORGLA03G0308200, ORGLA04G0169400, ORGLA11G0179700, ORGLA03G0176700, ORGLA03G0403400, EPlOGLG00000041022, EPlOGLG00000015582, ORGLA01G0053000, ORGLA01G0015900, ORGLA07G0153900, ORGLA01G0349600, ORGLA06G0017000, ORGLA07G0067600,
ORGLA09G0107800, ORGLA06G0235500, ORGLA03G0195500, ORGLA02G0319300, EPlOGLG00000012793, ORGLA06G0132400, ORGLA02G0181700, EPlOGLG00000027140, ORGLA02G0053300, ORGLA01G0390700, ORGLA06G0078000, ORGLA06G0132200, ORGLA04G0186100, ORGLA03G0000200, ORGLA06G0009100, EPlOGLG00000007479, ORGLA06G0123700, ORGLA03G0333700, ORGLA03G0270700, EPlOGLG00000034292, ORGLA07G0042600, ORGLA05G0141800, ORGLA04G0240300, ORGLA05G0033100, ORGLA06G0126100,
ORGLA01G0084400, ORGLA02G0137900, EPlOGLG00000033537, ORGLA07G0239000, EPlOGLG00000020260, ORGLA03G0044200, ORGLA01G0024800, ORGLA01G0304600, ORGLA12G0062200, ORGLA05G0055500, ORGLA01G0332500, EPlOGLG00000037680, ORGLA12G0176400, ORGLA10G0007500, EPlOGLG00000000975, ORGLA04G0026700, ORGLA06G0286200, ORGLA07G0178800, EPlOGLG00000034240, EPlOGLG00000023814, EPlOGLG00000026689, ORGLA12G0133100, ORGLA07G0251400, ORGLA01G0143400, EPlOGLG00000020217,
EPlOGLG00000011974, ORGLA05G0092900, ORGLA07G0029800, ORGLA01G0348500, ORGLA08G0165300, ORGLA01G0065600, ORGLA04G0269100, ORGLA03G0370900, ORGLA05G0141200, ORGLA03G0121400, EPlOGLG00000008480, ORGLA07G0081700, ORGLA02G0042300, COQ6, ORGLA10G0074100, ORGLA04G0253300, ORGLA12G0173100, ORGLA12G0125800, ORGLA10G0033400, ORGLA03G0084100, ORGLA07G0122400, ORGLA05G0214800, EPlOGLG00000020333, ORGLA01G0219100, ORGLA09G0128900,
ORGLA06G0158800, ORGLA11G0139300, ORGLA08G0051800, ORGLA07G0050400, ORGLA05G0147700, ORGLA01G0371400, ORGLA03G0281200, EPlOGLG00000011643, EPlOGLG00000001631, EPlOGLG00000020125, EPlOGLG00000029513, ORGLA02G0025300, EPlOGLG00000005893, ORGLA08G0162200, ORGLA09G0047400, ORGLA03G0033200, ORGLA05G0212800, ORGLA10G0006400, ORGLA08G0072800, ORGLA06G0220200, ORGLA07G0109100, ORGLA03G0152500, EPlOGLG00000017844, ORGLA03G0169200, EPlOGLG00000022646,
EPlOGLG00000033755, EPlOGLG00000018861, ORGLA06G0150900, EPlOGLG00000003679, ORGLA02G0013700, ORGLA10G0139300, EPlOGLG00000031713, ORGLA02G0092200, ORGLA02G0300100, EPlOGLG00000020008, ORGLA02G0329900, EPlOGLG00000028022, ORGLA08G0129400, ORGLA05G0220000, ORGLA09G0128300, ORGLA02G0125600, ORGLA01G0325000, EPlOGLG00000007908, ORGLA06G0092400, EPlOGLG00000034707, ORGLA07G0245200, ORGLA01G0184500, EPlOGLG00000013773, ORGLA01G0379700, EPlOGLG00000024001,
ORGLA06G0064600, ORGLA10G0031500, ORGLA11G0099800, ORGLA02G0024500, ORGLA02G0124800, EPlOGLG00000037468, ORGLA01G0357000, ORGLA11G0150700, EPlOGLG00000030375, ORGLA03G0151500, ORGLA12G0034600, ORGLA11G0037800, ORGLA02G0261300, ORGLA12G0121800, ORGLA06G0048400, ORGLA12G0123500, ORGLA03G0148800, EPlOGLG00000026905, EPlOGLG00000031450, ORGLA07G0099600, ORGLA07G0068000, EPlOGLG00000039223, EPlOGLG00000036468, ORGLA09G0027900, ORGLA03G0096400,
ORGLA01G0296100, ORGLA03G0186700, ORGLA09G0106200, ORGLA12G0138300, ORGLA09G0048300, ORGLA02G0337600, ORGLA02G0076800, ORGLA03G0000300, ORGLA02G0169900, ORGLA10G0147800, ORGLA10G0103200, EPlOGLG00000006534, ORGLA03G0272100, ORGLA09G0074300, ORGLA03G0100300, ORGLA06G0127600, EPlOGLG00000023957, ORGLA04G0177500, ORGLA04G0202200, EPlOGLG00000020979, ORGLA01G0312100, ORGLA04G0262100, ORGLA09G0138900, EPlOGLG00000030152, ORGLA10G0032000,
ORGLA01G0394000, ORGLA03G0392100, ORGLA10G0118400, EPlOGLG00000025271, ORGLA02G0159600, EPlOGLG00000010492, ORGLA12G0196900, ORGLA01G0213300, ORGLA01G0206500, EPlOGLG00000035614, ORGLA03G0333800, EPlOGLG00000024050, EPlOGLG00000031718, ORGLA11G0210200, ORGLA01G0332000, EPlOGLG00000025446, EPlOGLG00000001395, EPlOGLG00000031125, EPlOGLG00000032268, ORGLA06G0286600, ORGLA05G0174600, EPlOGLG00000033940, EPlOGLG00000026308, ORGLA08G0022800, ORGLA07G0003400,
ORGLA03G0240200, ORGLA03G0010000, ORGLA03G0334500, ORGLA04G0267000, ORGLA11G0223100, ORGLA01G0150700, ORGLA05G0217000, EPlOGLG00000036096, ORGLA03G0074900, EPlOGLG00000025424, EPlOGLG00000016737, ORGLA07G0147000, ORGLA10G0122400, ORGLA03G0171100, EPlOGLG00000024496, EPlOGLG00000032701, ORGLA09G0079800, ORGLA01G0046600, EPlOGLG00000013685, ORGLA03G0294200, ORGLA06G0197500, ORGLA05G0041800, EPlOGLG00000036107, ORGLA01G0007600, EPlOGLG00000019264,
ORGLA10G0006600, EPlOGLG00000020459, EPlOGLG00000013451, ORGLA09G0011400, EPlOGLG00000035299, ORGLA02G0244600, ORGLA12G0025700, ORGLA01G0296700, ORGLA08G0078100, ORGLA03G0030400, ORGLA09G0154500, ORGLA02G0210400, ORGLA11G0099300, ORGLA08G0046500, ORGLA11G0048100, ORGLA02G0254300, ORGLA05G0099700, EPlOGLG00000011708, ORGLA09G0033600, ORGLA05G0138100, ORGLA06G0160700, ORGLA07G0044700, EPlOGLG00000041096, ORGLA06G0212100, EPlOGLG00000020277,
EPlOGLG00000001467, ORGLA10G0168200, ORGLA02G0162500, ORGLA06G0001000, ORGLA10G0017300, EPlOGLG00000034468, ORGLA07G0091500, ORGLA06G0274100, ORGLA05G0021600, ORGLA10G0128200, EPlOGLG00000031550, ORGLA07G0095600, EPlOGLG00000019850, ORGLA06G0147100, ORGLA01G0072800, ORGLA01G0337900, ORGLA01G0036800, EPlOGLG00000022371, ORGLA03G0142000, ORGLA02G0267700, ORGLA04G0114200, EPlOGLG00000006830, EPlOGLG00000017630, ORGLA07G0229700, ORGLA03G0202300,
ORGLA02G0337300, ORGLA08G0192800, EPlOGLG00000040943, ORGLA06G0154700, ORGLA03G0410700, ORGLA02G0142300, ORGLA07G0168900, EPlOGLG00000015760, ORGLA03G0320900, ORGLA09G0016200, ORGLA01G0001600, ORGLA03G0316000, ORGLA01G0340500, ORGLA01G0094500, ORGLA03G0083600, ORGLA08G0236200, ORGLA01G0191800, ORGLA10G0107400, ORGLA07G0252700, ORGLA03G0281700, ORGLA03G0279500, EPlOGLG00000036149, EPlOGLG00000020075, ORGLA03G0158300, ORGLA06G0047000,
ORGLA02G0054100, ORGLA03G0294300, ORGLA03G0263200, ORGLA11G0215100, ORGLA08G0040200, ORGLA06G0168500, ORGLA06G0165800, EPlOGLG00000020037, ORGLA11G0072000, EPlOGLG00000026806, ORGLA01G0332200, ORGLA07G0141400, ORGLA05G0140700, ORGLA08G0106600, ORGLA02G0350500, EPlOGLG00000008881, ORGLA09G0013100, ORGLA03G0337400, ORGLA06G0044800, EPlOGLG00000024288, EPlOGLG00000012979, ORGLA01G0028900, EPlOGLG00000017083, ORGLA09G0173100, EPlOGLG00000038934,
EPlOGLG00000035951, EPlOGLG00000024140, ORGLA07G0080300, ORGLA06G0046700, ORGLA03G0253600, ORGLA12G0107100, ORGLA08G0211300, ORGLA03G0348900, ORGLA08G0010900, EPlOGLG00000035258, ORGLA02G0268700, EPlOGLG00000028723, ORGLA12G0167600, ORGLA05G0004000, EPlOGLG00000023853, ORGLA04G0166600, ORGLA08G0019400, ORGLA06G0185200, ORGLA03G0326100, EPlOGLG00000013157, ORGLA11G0051300, ORGLA05G0128700, EPlOGLG00000033199, EPlOGLG00000038656, ORGLA04G0246100,
ORGLA05G0101500, EPlOGLG00000027070, EPlOGLG00000020315, ORGLA07G0258300, EPlOGLG00000018646, EPlOGLG00000012874, EPlOGLG00000032682, EPlOGLG00000005605, ORGLA06G0179700, ORGLA07G0152100, ORGLA01G0323900, ORGLA11G0178500, ORGLA03G0184900, ORGLA03G0186800, ORGLA07G0125200, EPlOGLG00000031506, ORGLA05G0125100, ORGLA09G0153900, ORGLA03G0112700, ORGLA02G0089600, ORGLA02G0256600, ORGLA08G0107800, ORGLA04G0239400, ORGLA09G0099500, ORGLA01G0109900,
ORGLA11G0110500, ORGLA08G0120200, ORGLA06G0149300, ORGLA05G0105200, ORGLA06G0083300, ORGLA05G0188100, ORGLA05G0126700, ORGLA11G0084000, EPlOGLG00000020195, EPlOGLG00000027937, EPlOGLG00000023694, ORGLA02G0205000, ORGLA07G0060200, ORGLA02G0036900, ORGLA06G0202900, ORGLA06G0018800, EPlOGLG00000023669, ORGLA06G0294900, ORGLA02G0190200, ORGLA07G0219000, ORGLA09G0089800, EPlOGLG00000023812, ORGLA01G0286700, ORGLA07G0209800, ORGLA11G0079400,
ORGLA12G0148300, EPlOGLG00000001623, EPlOGLG00000032236, ORGLA11G0112200, ORGLA12G0141000, ORGLA07G0265700, ORGLA03G0070100, ORGLA01G0234300, ORGLA04G0108900, ORGLA01G0060400, ORGLA03G0386500, ORGLA02G0277600, ORGLA07G0123200, ORGLA02G0084400, ORGLA03G0211700, ORGLA03G0228600, ORGLA02G0321800, ORGLA11G0009300, ORGLA11G0164900, EPlOGLG00000031378, EPlOGLG00000026204, ORGLA08G0168300, EPlOGLG00000000116, ORGLA05G0144500, EPlOGLG00000032966,
ORGLA03G0002400, EPlOGLG00000002955, ORGLA08G0132700, ORGLA03G0155200, ORGLA01G0260200, ORGLA04G0244300, ORGLA03G0234700, ORGLA09G0097200, EPlOGLG00000018475, ORGLA01G0043600, ORGLA06G0167300, ORGLA04G0021600, ORGLA12G0032900, ORGLA03G0176900, ORGLA11G0068900, ORGLA11G0165200, EPlOGLG00000020471, ORGLA04G0272200, ORGLA06G0196600, ORGLA06G0095300, ORGLA09G0100200, ORGLA05G0165300, ORGLA01G0013900, ORGLA02G0170900, EPlOGLG00000018395,
ORGLA03G0407300, EPlOGLG00000024762, ORGLA01G0146600, ORGLA01G0250800, ORGLA05G0177800, ORGLA05G0109600, ORGLA08G0030500, EPlOGLG00000039860, ORGLA05G0066400, EPlOGLG00000007753, EPlOGLG00000016853, ORGLA10G0109800, ORGLA05G0113700, ORGLA01G0003000, ORGLA01G0056200, EPlOGLG00000016354, ORGLA03G0105300, EPlOGLG00000002401, ORGLA02G0287200, EPlOGLG00000022310, ORGLA01G0094300, ORGLA03G0144000, ORGLA12G0113000, ORGLA11G0147600, ORGLA03G0298500,
ORGLA01G0249100, ORGLA08G0234400, ORGLA07G0064200, ORGLA01G0154500, EPlOGLG00000005885, EPlOGLG00000001222, ORGLA05G0205100, ORGLA07G0185400, ORGLA02G0316000, ORGLA02G0176500, ORGLA12G0037100, ORGLA01G0092000, ORGLA12G0177200, ORGLA09G0037200, EPlOGLG00000032812, ORGLA12G0141700, ORGLA07G0128600, ORGLA05G0039500, ORGLA02G0108300, ORGLA10G0070200, EPlOGLG00000013450, EPlOGLG00000026311, ORGLA06G0155300, ORGLA11G0219600, EPlOGLG00000013402,
EPlOGLG00000028971, ORGLA01G0058300, ORGLA10G0092500, ORGLA03G0271800, EPlOGLG00000018991, EPlOGLG00000015805, ORGLA02G0213300, ORGLA09G0063800, ORGLA03G0357000, ORGLA06G0040400, ORGLA09G0166700, ORGLA12G0142800, EPlOGLG00000014000, ORGLA09G0031200, EPlOGLG00000031392, ORGLA01G0025100, EPlOGLG00000039614, EPlOGLG00000019406, ORGLA07G0177900, EPlOGLG00000032265, ORGLA01G0184100, ORGLA06G0030400, EPlOGLG00000031483, ORGLA03G0295100, ORGLA06G0203900,
ORGLA12G0003100, ORGLA09G0026300, ORGLA06G0025400, EPlOGLG00000019426, EPlOGLG00000029812, EPlOGLG00000014363, EPlOGLG00000008096, EPlOGLG00000031452, ORGLA03G0338400, ORGLA09G0088000, EPlOGLG00000003098, ORGLA05G0172100, ORGLA03G0372000, EPlOGLG00000033566, ORGLA04G0112700, ORGLA06G0023900, ORGLA11G0140700, ORGLA03G0270300, ORGLA02G0252100, ORGLA07G0264300, ORGLA08G0115100, ORGLA03G0180600, ORGLA07G0131200, ORGLA10G0067500, EPlOGLG00000032748,
ORGLA03G0351000, ORGLA04G0056700, EPlOGLG00000019123, ORGLA08G0219000, EPlOGLG00000024230, ORGLA02G0198900, ORGLA01G0353600, ORGLA02G0332900, ORGLA04G0262400, ORGLA07G0043600, ORGLA04G0225500, ORGLA07G0004900, ORGLA02G0287500, ORGLA01G0079500, ORGLA11G0129400, EPlOGLG00000027307, ORGLA06G0075400, EPlOGLG00000039492, ORGLA06G0063100, ORGLA09G0090600, EPlOGLG00000012384, ORGLA11G0026300, EPlOGLG00000032155, ORGLA07G0051600, EPlOGLG00000018534,
ORGLA05G0209900, EPlOGLG00000007699, ORGLA07G0041400, ORGLA07G0038500, ORGLA11G0223500, EPlOGLG00000029836, EPlOGLG00000029781, EPlOGLG00000033631, ORGLA03G0387200, ORGLA05G0072000, ORGLA03G0157900, ORGLA03G0194100, ORGLA07G0144900, EPlOGLG00000002299, ORGLA02G0094900, ORGLA03G0346300, ORGLA02G0031900, ORGLA09G0116000, EPlOGLG00000035063, ORGLA01G0143000, ORGLA11G0071600, ORGLA08G0109600, ORGLA01G0083400, ORGLA08G0141800, ORGLA09G0065700,
ORGLA10G0119600, ORGLA04G0031900, EPlOGLG00000031850, ORGLA02G0247000, ORGLA09G0062700, EPlOGLG00000034064, ORGLA02G0006100, ORGLA07G0199400, EPlOGLG00000020114, ORGLA08G0113100, ORGLA05G0024800, ORGLA02G0061500, ORGLA12G0163600, ORGLA02G0261100, ORGLA11G0013600, ORGLA01G0115600, ORGLA03G0084800, EPlOGLG00000032676, ORGLA10G0167300, ORGLA07G0072500, ORGLA03G0367700, ORGLA02G0153600, ORGLA03G0258700, ORGLA02G0249200, ORGLA09G0126500,
EPlOGLG00000033807, EPlOGLG00000020531, ORGLA05G0088400, EPlOGLG00000021025, ORGLA05G0033000, ORGLA03G0188600, ORGLA05G0126100, ORGLA12G0024700, ORGLA11G0015800, ORGLA03G0387400, ORGLA01G0064400, ORGLA05G0189700, ORGLA07G0184000, ORGLA07G0083100, ORGLA07G0070000, EPlOGLG00000012875, EPlOGLG00000034519, ORGLA07G0105600, ORGLA12G0108800, ORGLA08G0131400, ORGLA07G0195100, EPlOGLG00000002103, ORGLA07G0091400, ORGLA01G0351600, EPlOGLG00000002722,
EPlOGLG00000040093, ORGLA07G0266000, ORGLA11G0118200, ORGLA06G0192500, ORGLA09G0138700, EPlOGLG00000032362, ORGLA01G0113700, ORGLA09G0126200, EPlOGLG00000032255, ORGLA06G0103500, ORGLA06G0218200, ORGLA05G0131800, ORGLA01G0369300, EPlOGLG00000018863, ORGLA03G0053300, ORGLA05G0154100, EPlOGLG00000030162, ORGLA05G0134800, ORGLA08G0090400, ORGLA09G0112100, ORGLA01G0304500, EPlOGLG00000016287, ORGLA03G0116200, ORGLA10G0126100, EPlOGLG00000001867,
ORGLA01G0150000, ORGLA04G0174500, ORGLA11G0131200, ORGLA02G0071400, EPlOGLG00000020081, ORGLA04G0188200, ORGLA01G0072400, EPlOGLG00000011923, ORGLA04G0225000, ORGLA06G0053400, ORGLA12G0161600, ORGLA12G0078100, ORGLA12G0099700, EPlOGLG00000012105, ORGLA07G0175100, ORGLA08G0182200, ORGLA04G0121900, EPlOGLG00000028012, EPlOGLG00000025322, ORGLA01G0283800, ORGLA07G0081400, ORGLA12G0148600, ORGLA05G0242200, EPlOGLG00000036410, ORGLA10G0151800,
EPlOGLG00000034492, ORGLA02G0179000, ORGLA06G0037000, EPlOGLG00000016548, ORGLA05G0039200, ORGLA07G0101200, ORGLA08G0160200, ORGLA08G0059800, ORGLA10G0097400, ORGLA06G0027500, EPlOGLG00000025948, ORGLA01G0149100, ORGLA04G0094400, ORGLA01G0032100, ORGLA02G0043100, ORGLA12G0084100, ORGLA05G0218600, ORGLA04G0016700, ORGLA03G0263500, ORGLA08G0116700, EPlOGLG00000012032, ORGLA04G0023200, ORGLA07G0098400, EPlOGLG00000039835, ORGLA06G0039700,
ORGLA01G0365500, ORGLA05G0169200, EPlOGLG00000009714, ORGLA07G0023600, ORGLA03G0040700, ORGLA11G0029600, ORGLA03G0310400, EPlOGLG00000018924, EPlOGLG00000019966, ORGLA04G0238200, ORGLA03G0131400, ORGLA02G0122600, EPlOGLG00000016447, ORGLA03G0213400, ORGLA06G0051500, EPlOGLG00000013579, EPlOGLG00000013912, ORGLA05G0199300, EPlOGLG00000020578, EPlOGLG00000014261, ORGLA03G0197200, ORGLA05G0098900, ORGLA06G0003900, ORGLA10G0050500, ORGLA08G0145700,
ORGLA05G0034100, ORGLA01G0085900, EPlOGLG00000020967, ORGLA01G0312000, ORGLA12G0093900, ORGLA03G0010500, ORGLA03G0257200, ORGLA06G0237400, ORGLA06G0166000, ORGLA08G0154700, ORGLA01G0054300, ORGLA01G0395200, ORGLA01G0142400, ORGLA10G0040000, ORGLA05G0200900, ORGLA07G0259600, ORGLA03G0142900, ORGLA03G0170400, ORGLA03G0359900, ORGLA04G0222600, ORGLA03G0168600, EPlOGLG00000019879, EPlOGLG00000003623, ORGLA01G0082200, ORGLA08G0031000,
ORGLA01G0160500, ORGLA07G0036500, EPlOGLG00000033579, ORGLA10G0084400, ORGLA03G0165900, ORGLA12G0117000, ORGLA06G0106600, ORGLA08G0007100, EPlOGLG00000035442, ORGLA10G0077000, EPlOGLG00000020018, ORGLA06G0131600, ORGLA12G0091200, ORGLA03G0229500, ORGLA05G0018400, ORGLA02G0099200, ORGLA01G0335300, ORGLA05G0069600, EPlOGLG00000014101, ORGLA09G0154400, EPlOGLG00000037280, EPlOGLG00000026009, ORGLA01G0411900, ORGLA01G0179500, ORGLA07G0242400,
ORGLA07G0101700, EPlOGLG00000023730, ORGLA02G0202100, ORGLA03G0061600, ORGLA11G0149100, ORGLA05G0059400, EPlOGLG00000021378, ORGLA10G0116300, ORGLA02G0093300, ORGLA02G0336700, EPlOGLG00000015174, EPlOGLG00000007312, ORGLA06G0288000, ORGLA06G0056700, ORGLA10G0049000, ORGLA05G0140200, EPlOGLG00000003821, ORGLA02G0310100, ORGLA01G0363400, ORGLA03G0121000, ORGLA02G0159900, ORGLA10G0110200, EPlOGLG00000001906, ORGLA09G0070300, ORGLA04G0095900,
ORGLA02G0222200, ORGLA02G0326100, EPlOGLG00000030637, EPlOGLG00000034269, ORGLA04G0239000, ORGLA07G0263600, ORGLA07G0188500, ORGLA01G0233300, ORGLA02G0013000, ORGLA11G0090400, EPlOGLG00000039190, ORGLA06G0287700, ORGLA08G0193400, EPlOGLG00000020113, ORGLA06G0041200, ORGLA12G0108900, EPlOGLG00000017485, ORGLA07G0265800, ORGLA07G0106100, ORGLA08G0110200, ORGLA04G0114700, ORGLA03G0268900, ORGLA05G0100900, ORGLA07G0204700, ORGLA04G0054300,
ORGLA04G0166800, EPlOGLG00000031346, ORGLA12G0134300, ORGLA01G0165900, ORGLA03G0079000, ORGLA03G0321700, EPlOGLG00000030009, EPlOGLG00000036331, ORGLA03G0260000, ORGLA01G0207700, EPlOGLG00000027394, ORGLA07G0268100, ORGLA07G0067300, ORGLA01G0335600, ORGLA07G0210600, EPlOGLG00000037541, ORGLA07G0073800, ORGLA06G0179000, EPlOGLG00000013671, EPlOGLG00000022985, EPlOGLG00000018053, EPlOGLG00000001273, ORGLA08G0171000, ORGLA03G0288000, ORGLA07G0092700,
ORGLA01G0182800, EPlOGLG00000034163, ORGLA06G0083800, ORGLA01G0190400, ORGLA09G0133000, ORGLA03G0240500, ORGLA04G0120800, ORGLA04G0170400, ORGLA01G0160100, ORGLA03G0031000, ORGLA06G0087800, EPlOGLG00000028341, ORGLA08G0133700, ORGLA10G0133600, EPlOGLG00000005531, EPlOGLG00000026976, ORGLA08G0163500, ORGLA03G0259200, ORGLA05G0040000, ORGLA09G0143700, ORGLA05G0085400, ORGLA01G0066100, EPlOGLG00000024596, ORGLA01G0072300, EPlOGLG00000023992,
EPlOGLG00000034360, ORGLA05G0180400, ORGLA03G0082100, ORGLA06G0136800, ORGLA05G0032700, ORGLA06G0149400, EPlOGLG00000021786, ORGLA08G0081900, ORGLA05G0191000, ORGLA02G0162800, ORGLA06G0064700, ORGLA01G0043000, EPlOGLG00000017245, EPlOGLG00000033830, EPlOGLG00000028442, ORGLA09G0021700, ORGLA05G0226200, ORGLA05G0012700, EPlOGLG00000038687, ORGLA01G0059800, ORGLA01G0362700, ORGLA03G0376200, ORGLA12G0153800, ORGLA01G0078800, ORGLA04G0181400,
ORGLA12G0043700, EPlOGLG00000004813, ORGLA09G0075000, EPlOGLG00000025986, EPlOGLG00000008392, ORGLA05G0172200, EPlOGLG00000004331, ORGLA06G0291500, ORGLA04G0160600, ORGLA01G0004100, EPlOGLG00000033397, ORGLA07G0215700, EPlOGLG00000026488, ORGLA01G0138700, ORGLA11G0050100, ORGLA07G0180100, ORGLA02G0027300, ORGLA02G0272500, EPlOGLG00000012650, ORGLA06G0273100, ORGLA03G0251200, EPlOGLG00000018590, ORGLA10G0058500, EPlOGLG00000025150, ORGLA07G0085400,
ORGLA05G0033500, ORGLA03G0343200, ORGLA10G0135700, ORGLA10G0167900, ORGLA06G0221300, EPlOGLG00000002483, ORGLA06G0072800, EPlOGLG00000012900, ORGLA01G0355600, EPlOGLG00000023123, ORGLA12G0159500, ORGLA04G0089900, ORGLA02G0090500, EPlOGLG00000022386, ORGLA02G0019500, ORGLA02G0352700, EPlOGLG00000024983, ORGLA08G0028400, ORGLA01G0147700, ORGLA02G0326300, ORGLA05G0111000, ORGLA09G0136600, EPlOGLG00000021549, EPlOGLG00000007962, ORGLA08G0060600,
ORGLA09G0173900, ORGLA09G0166400, ORGLA01G0412800, ORGLA04G0080400, EPlOGLG00000028641, ORGLA03G0319300, ORGLA07G0104400, ORGLA11G0048600, EPlOGLG00000010146, ORGLA11G0085000, ORGLA02G0043500, ORGLA04G0142200, ORGLA07G0079900, ORGLA03G0367800, ORGLA04G0222500, ORGLA02G0218900, ORGLA04G0104900, ORGLA07G0221000, ORGLA10G0070500, ORGLA06G0088500, ORGLA10G0073800, ORGLA03G0382700, ORGLA03G0342700, ORGLA04G0067800, ORGLA05G0066200,
ORGLA11G0134200, ORGLA03G0014200, EPlOGLG00000028849, ORGLA04G0229700, ORGLA07G0130500, ORGLA05G0044200, EPlOGLG00000018427, ORGLA02G0274500, ORGLA03G0015200, ORGLA01G0176100, ORGLA02G0012200, ORGLA02G0335100, ORGLA03G0285300, ORGLA03G0007200, ORGLA11G0109200, ORGLA05G0149100, EPlOGLG00000022673, ORGLA08G0053100, ORGLA01G0060900, ORGLA04G0127600, EPlOGLG00000008471, ORGLA12G0048700, ORGLA03G0096700, ORGLA02G0102400, ORGLA03G0281900,
ORGLA01G0113300, ORGLA06G0288200, EPlOGLG00000009174, ORGLA01G0282300, ORGLA02G0254700, ORGLA03G0251800, EPlOGLG00000031507, ORGLA02G0163500, ORGLA03G0177200, ORGLA06G0114200, EPlOGLG00000011186, ORGLA04G0107700, EPlOGLG00000023480, ORGLA05G0165900, ORGLA07G0085200, ORGLA01G0154000, ORGLA10G0145400, EPlOGLG00000001503, ORGLA06G0018900, ORGLA04G0095200, ORGLA01G0051000, EPlOGLG00000035472, ORGLA05G0078000, ORGLA07G0122500, ORGLA03G0249400,
ORGLA07G0147700, ORGLA03G0122900, ORGLA06G0062500, ORGLA05G0005900, ORGLA12G0130700, ORGLA04G0127200, ORGLA04G0122100, ORGLA04G0212500, ORGLA03G0213600, ORGLA03G0201600, ORGLA04G0217800, ORGLA03G0026100, EPlOGLG00000032520, ORGLA10G0056700, EPlOGLG00000035826, ORGLA01G0018300, ORGLA02G0091100, ORGLA11G0055000, EPlOGLG00000030724, EPlOGLG00000017728, ORGLA09G0132600, ORGLA09G0085100, ORGLA07G0023900, ORGLA02G0016800, ORGLA01G0220500,
ORGLA12G0028300, ORGLA06G0232000, ORGLA07G0128800, ORGLA05G0237800, ORGLA07G0201200, ORGLA09G0040300, ORGLA07G0115200, ORGLA10G0141700, ORGLA08G0158600, EPlOGLG00000000978, ORGLA10G0146400, ORGLA05G0000100, ORGLA01G0139200, ORGLA11G0034400, ORGLA08G0037200, EPlOGLG00000031478, ORGLA01G0207100, ORGLA10G0130100, EPlOGLG00000024320, ORGLA06G0127200, EPlOGLG00000017629, EPlOGLG00000020063, ORGLA09G0083200, ORGLA08G0030400, ORGLA03G0351800,
ORGLA05G0081100, ORGLA12G0156900, ORGLA03G0201900, ORGLA12G0021200, ORGLA01G0139000, ORGLA03G0229300, EPlOGLG00000022895, ORGLA02G0053600, EPlOGLG00000025381, EPlOGLG00000036617, EPlOGLG00000019477, ORGLA02G0046500, ORGLA01G0252900, EPlOGLG00000034486, ORGLA11G0055400, ORGLA08G0053300, ORGLA07G0222300, EPlOGLG00000019973, ORGLA08G0132300, ORGLA06G0181700, ORGLA02G0044900, ORGLA09G0175200, ORGLA07G0210700, ORGLA05G0114400, ORGLA07G0143400,
ORGLA02G0244300, EPlOGLG00000014123, ORGLA11G0056800, ORGLA09G0148400, ORGLA04G0048000, ORGLA11G0162300, ORGLA09G0126000, ORGLA07G0130600, ORGLA01G0093300, ORGLA02G0094700, ORGLA05G0240400, EPlOGLG00000026500, ORGLA05G0055200, ORGLA11G0105800, EPlOGLG00000002351, ORGLA05G0169900, EPlOGLG00000025421, EPlOGLG00000004989, ORGLA06G0097900, ORGLA01G0230100, EPlOGLG00000029227, EPlOGLG00000029566, ORGLA11G0074100, ORGLA11G0038000, ORGLA12G0088700,
ORGLA07G0152300, ORGLA11G0179900, ORGLA12G0202200, ORGLA03G0212600, EPlOGLG00000010286, ORGLA04G0129000, ORGLA05G0106700, ORGLA08G0046600, ORGLA10G0085100, EPlOGLG00000001800, ORGLA09G0093800, ORGLA10G0014800, ORGLA01G0335500, ORGLA01G0192800, ORGLA02G0145800, EPlOGLG00000025598, ORGLA02G0174800, ORGLA03G0340600, ORGLA11G0108600, ORGLA09G0149000, ORGLA03G0158200, EPlOGLG00000040719, EPlOGLG00000019498, EPlOGLG00000020424, ORGLA01G0101500,
ORGLA09G0065900, ORGLA11G0201700, EPlOGLG00000020827, ORGLA01G0168000, ORGLA03G0113200, EPlOGLG00000018803, EPlOGLG00000028921, ORGLA04G0010000, ORGLA08G0114000, ORGLA08G0038100, ORGLA11G0221600, ORGLA11G0222500, ORGLA04G0262300, ORGLA05G0213500, ORGLA02G0270400, ORGLA05G0235600, ORGLA05G0075100, ORGLA08G0230000, ORGLA08G0006700, ORGLA03G0182600, EPlOGLG00000009119, EPlOGLG00000007429, ORGLA02G0089500, ORGLA04G0138100, EPlOGLG00000035426,
ORGLA07G0072100, ORGLA03G0261600, ORGLA01G0170300, EPlOGLG00000007093, ORGLA03G0157200, ORGLA12G0190300, ORGLA03G0339200, ORGLA07G0244000, ORGLA07G0049000, ORGLA01G0097600, ORGLA10G0124300, EPlOGLG00000021659, ORGLA02G0160200, ORGLA03G0337500, ORGLA12G0146700, ORGLA06G0180200, EPlOGLG00000026113, ORGLA07G0228600, ORGLA01G0056600, EPlOGLG00000005276, ORGLA01G0308300, ORGLA10G0089600, ORGLA03G0236300, EPlOGLG00000004409, EPlOGLG00000002256,
ORGLA09G0126800, ORGLA04G0070400, ORGLA02G0151800, ORGLA01G0356700, ORGLA03G0207400, ORGLA07G0116700, EPlOGLG00000037217, EPlOGLG00000019505, ORGLA03G0302600, EPlOGLG00000010327, ORGLA06G0034200, EPlOGLG00000041001, ORGLA07G0079000, ORGLA09G0074100, ORGLA01G0170700, ORGLA11G0218700, EPlOGLG00000020760, ORGLA03G0137700, ORGLA03G0087800, EPlOGLG00000032375, ORGLA02G0177600, ORGLA06G0029700, ORGLA12G0028500, ORGLA11G0052400, EPlOGLG00000025279,
EPlOGLG00000036470, ORGLA09G0059200, ORGLA01G0012000, ORGLA04G0179900, ORGLA03G0241300, ORGLA04G0200600, EPlOGLG00000032289, ORGLA07G0006400, ORGLA03G0312900, ORGLA02G0007400, EPlOGLG00000012001, EPlOGLG00000017388, ORGLA07G0144400, ORGLA01G0080800, EPlOGLG00000001878, ORGLA12G0207000, ORGLA08G0126600, ORGLA01G0379500, ORGLA09G0009400, ORGLA02G0022600, ORGLA05G0135300, ORGLA02G0002100, ORGLA04G0158900, ORGLA08G0011900, EPlOGLG00000023000,
ORGLA01G0077600, ORGLA03G0124700, ORGLA01G0347100, ORGLA08G0196100, ORGLA12G0202600, ORGLA01G0001200, ORGLA08G0095700, ORGLA07G0236900, EPlOGLG00000007152, ORGLA11G0019900, ORGLA01G0025300, ORGLA04G0247200, ORGLA04G0074800, ORGLA04G0214600, ORGLA11G0152400, ORGLA03G0309200, EPlOGLG00000001884, ORGLA12G0103600, ORGLA07G0060700, EPlOGLG00000001946, EPlOGLG00000036794, ORGLA09G0043800, ORGLA08G0000300, ORGLA09G0181300, ORGLA11G0060900,
ORGLA01G0274300, ORGLA05G0060600, EPlOGLG00000032484, ORGLA05G0237100, EPlOGLG00000032214, ORGLA02G0040700, EPlOGLG00000014425, ORGLA01G0263900, ORGLA04G0067500, ORGLA04G0115300, EPlOGLG00000016388, ORGLA11G0140400, EPlOGLG00000040448, ORGLA06G0120500, ORGLA02G0185000, ORGLA10G0082700, ORGLA04G0118100, EPlOGLG00000021304, ORGLA11G0145600, ORGLA01G0189200, ORGLA03G0141800, EPlOGLG00000011878, ORGLA02G0203100, ORGLA05G0119000, ORGLA02G0063700,
EPlOGLG00000025632, ORGLA04G0062200, ORGLA01G0374200, ORGLA06G0275100, ORGLA06G0281600, ORGLA06G0282300, ORGLA01G0027100, EPlOGLG00000031679, ORGLA03G0119100, ORGLA01G0326300, ORGLA01G0360900, ORGLA05G0218200, ORGLA04G0052400, ORGLA03G0389500, ORGLA11G0023600, ORGLA12G0197800, ORGLA01G0338200, ORGLA02G0323400, EPlOGLG00000034059, EPlOGLG00000010852, ORGLA04G0279200, ORGLA07G0088400, ORGLA05G0223300, ORGLA01G0088700, ORGLA02G0240900,
ORGLA01G0007700, ORGLA05G0062600, EPlOGLG00000008518, ORGLA03G0366900, ORGLA01G0185700, EPlOGLG00000035264, EPlOGLG00000005161, EPlOGLG00000017070, ORGLA03G0143700, ORGLA11G0010200, ORGLA03G0163200, ORGLA01G0396200, ORGLA06G0153700, ORGLA09G0135500, EPlOGLG00000036769, EPlOGLG00000031455, EPlOGLG00000021787, EPlOGLG00000023797, EPlOGLG00000029763, ORGLA02G0322900, ORGLA08G0032400, ORGLA02G0125100, ORGLA08G0175100, ORGLA12G0205100, EPlOGLG00000034058,
ORGLA03G0121300, EPlOGLG00000019003, ORGLA02G0197500, ORGLA02G0148700, EPlOGLG00000030128, ORGLA01G0386200, ORGLA01G0368100, EPlOGLG00000030499, EPlOGLG00000002680, EPlOGLG00000033595, ORGLA04G0137600, ORGLA01G0294800, ORGLA06G0184800, ORGLA10G0022200, ORGLA08G0138100, ORGLA06G0192400, ORGLA12G0091500, ORGLA03G0239400, ORGLA06G0112400, EPlOGLG00000018182, ORGLA06G0134900, ORGLA06G0293800, ORGLA04G0261300, ORGLA01G0226500, ORGLA02G0360500,
ORGLA09G0107200, ORGLA07G0176500, ORGLA02G0203700, ORGLA07G0059000, ORGLA11G0111500, ORGLA05G0212500, ORGLA01G0377300, ORGLA08G0149500, ORGLA04G0068700, EPlOGLG00000004006, ORGLA02G0137700, EPlOGLG00000021293, ORGLA07G0123500, ORGLA07G0191500, EPlOGLG00000039708, ORGLA01G0181000, ORGLA06G0058600, ORGLA01G0398500, ORGLA02G0050500, ORGLA06G0049000, ORGLA03G0307800, ORGLA08G0041500, ORGLA09G0104800, EPlOGLG00000010684, ORGLA05G0225400,
ORGLA03G0368900, EPlOGLG00000020293, EPlOGLG00000034838, EPlOGLG00000032357, ORGLA07G0177800, ORGLA03G0143600, ORGLA03G0091600, ORGLA05G0057900, ORGLA03G0104400, EPlOGLG00000005857, ORGLA10G0145600, ORGLA03G0261200, ORGLA04G0118900, ORGLA01G0280500, ORGLA06G0017500, EPlOGLG00000034903, ORGLA01G0134200, EPlOGLG00000031357, ORGLA10G0049400, ORGLA01G0391800, EPlOGLG00000001300, ORGLA01G0129400, ORGLA02G0298000, ORGLA01G0104600, ORGLA08G0220600,
ORGLA01G0092100, ORGLA03G0255400, ORGLA12G0171700, ORGLA06G0231000, ORGLA01G0012800, ORGLA12G0109200, ORGLA12G0044600, ORGLA11G0198600, ORGLA01G0365300, ORGLA12G0032300, ORGLA08G0003700, ORGLA11G0047700, ORGLA01G0204300, ORGLA12G0205000, ORGLA04G0210200, ORGLA04G0162400, ORGLA09G0078400, ORGLA01G0053800, ORGLA02G0295400, ORGLA03G0202100, ORGLA02G0014400, ORGLA01G0328600, ORGLA06G0242200, ORGLA03G0363300, ORGLA03G0288800
